MapMan bin: DNA damage response > homologous recombination repair (HR) > ssDNA endonuclease (COM1/SAE2)
Species: Aquilegia oxysepala
Database: MapMan bin assignment (PLAZA 5.0)
Identifier: 14.3.7
Parent bin: DNA damage response > homologous recombination repair (HR)

Genes assigned to this bin (1):
- Aqoxy2G00116
